D-erythroascorbate biosynthesis in Ophiobolus disseminans

Class: Cofactor biosynthesis. Proteins placed by automatic annotation (unreviewed entries).

Sub-pathway: dehydro-D-arabinono-1,4-lactone from D-arabinose
Step 2 of 2: D-arabinono-1,4-lactone oxidase (EC 1.1.3.37). Genes: CC86DRAFT_454592 (A0A6A7A5F9)
  D-arabinono-1,4-lactone + O2 = dehydro-D-arabinono-1,4-lactone + H2O2 + H(+) [RHEA:23756]
